Pyridoxal 5'-phosphate salvage in Oryzicola mucosus

Class: Cofactor metabolism. Proteins placed by automatic annotation (unreviewed entries).

Sub-pathway: pyridoxal 5'-phosphate from pyridoxine 5'-phosphate
Step 1 of 1: pyridoxal 5'-phosphate synthase (EC 1.4.3.5). Genes: pdxH (ICI42_15450, A0A8J6U0V3)
  pyridoxine 5'-phosphate + O2 = pyridoxal 5'-phosphate + H2O2 [RHEA:15149]
  pyridoxamine 5'-phosphate + O2 + H2O = pyridoxal 5'-phosphate + H2O2 + NH4(+) [RHEA:15817]
